One subsystem of EMBL GEMs Bacillus hemicellulosilyticus JCM 9152, a genome-scale metabolic model of Bacillus hemicellulosilyticus JCM 9152: 6 reactions and 4 genes.
The model file names no subsystems; reactions are grouped by the subsystem or pathway that their identifiers have in BiGG, VMH, KEGG or MetaCyc, so a group may be only a fragment of its pathway.

1. 6-phospho-beta-galactosidase
   H2O + Lactose-6-phosphate → D-Glucose + D-Galactose 6-phosphate  (cytosol)
   Genes: WP_035347196.1

2. Galactose-6-phosphate isomerase
   D-Galactose 6-phosphate ⇌ D-Tagatose 6-phosphate  (cytosol)

3. Galactose 1 phosphate uridylyltransferase, EC 2.7.7.64
   Alpha-D-Galactose 1-phosphate + H+ + UTP ⇌ Diphosphate + UDPgalactose  (cytosol)
   Genes: WP_035342300.1

4. Raffinose galactohydrolase, EC 3.2.1.22
   H2O + Raffinose → D-Galactose + Sucrose  (cytosol)
   Genes: WP_035346643.1

5. Beta-glucuronidase (tryptophanyl)
   H2O + Tryptophanyl-beta-D-glucuronide → D-Glucuronate + H+ + L-Tryptophan  (cytosol)
   Genes: WP_035347373.1

6. Glucuronosyltransferase (tryptophanyl)
   L-Tryptophan + UDP-D-glucuronate ⇌ UDP + Tryptophanyl-beta-D-glucuronide  (cytosol)

Subsystem: Galactose metabolism